# Protein biosynthesis > organelle machinery > plastidial ribosome

Organism: Oryza sativa Kitaake
Source: MapMan bin assignment (PLAZA 5.0)

Protein biosynthesis > organelle machinery > plastidial ribosome > large ribosomal subunit proteome (49):
- OsKitaake01g126500
- OsKitaake01g252900
- OsKitaake01g269400
- OsKitaake01g325000
- OsKitaake01g354260
- OsKitaake01g354321
- OsKitaake01g354501
- OsKitaake01g354800
- OsKitaake01g368600
- OsKitaake01g453100
- OsKitaake02g030500
- OsKitaake02g113600
- OsKitaake02g269900
- OsKitaake02g337900
- OsKitaake02g388500
- OsKitaake03g019400
- OsKitaake03g021300
- OsKitaake03g092200
- OsKitaake03g121500
- OsKitaake03g135400
- OsKitaake03g181700
- OsKitaake03g340700
- OsKitaake03g389200
- OsKitaake03g399400
- OsKitaake04g165700
- OsKitaake05g001200
- OsKitaake05g016400
- OsKitaake05g147100
- OsKitaake05g156300
- OsKitaake05g267300
- OsKitaake06g232900
- OsKitaake06g257203
- OsKitaake07g119800
- OsKitaake07g262300
- OsKitaake08g087400
- OsKitaake09g073100
- OsKitaake09g073400
- OsKitaake10g119901
- OsKitaake10g165815
- OsKitaake10g165834
- OsKitaake10g202200
- OsKitaake11g163700
- OsKitaake11g187800
- OsKitaake12g069251
- OsKitaake12g131800
- OsKitaake12g159200
- OsKitaakeM050501
- OsKitaakeM050801
- OsKitaakeM051201

Protein biosynthesis > organelle machinery > plastidial ribosome > small ribosomal subunit proteome (47):
OsKitaake07g262200, OsKitaakeM050701, OsKitaake10g068524, OsKitaake03g156400, OsKitaake12g159500, OsKitaake08g015500, OsKitaake12g069176, OsKitaake11g187700, OsKitaake09g073500, OsKitaakeM051501, OsKitaake11g188000, OsKitaake03g410400, OsKitaake09g021100, OsKitaake01g354700, OsKitaake04g155900, OsKitaake04g320800, OsKitaake03g353700, OsKitaake01g191200, OsKitaake10g067865, OsKitaake10g165807, OsKitaake09g073000, OsKitaake07g119150, OsKitaake10g068205, OsKitaake04g051800, OsKitaake01g354301,
OsKitaake08g015700, OsKitaake01g066180, OsKitaake10g097401, OsKitaake01g357800, OsKitaake03g306800, OsKitaake02g155725, OsKitaake03g229300, OsKitaake03g268600, OsKitaake10g165817, OsKitaake08g086200, OsKitaake01g278700, OsKitaake07g082766, OsKitaake09g033200, OsKitaake10g067900, OsKitaake04g165400, OsKitaake02g069600, OsKitaake02g153701, OsKitaake03g074500, OsKitaake07g262533, OsKitaake05g060000, OsKitaake10g134901, OsKitaake04g165100

Protein biosynthesis > organelle machinery > plastidial ribosome > plastidial ribosome-associated proteins (7):
- OsKitaake02g245900
- OsKitaake03g421300
- OsKitaake04g102600
- OsKitaake05g121600
- OsKitaake05g150200
- OsKitaake05g170800
- OsKitaake06g025700

Identifier: 17.7.2
Parent bin: Protein biosynthesis > organelle machinery
Child terms with annotated genes: Protein biosynthesis > organelle machinery > plastidial ribosome > large ribosomal subunit proteome (49); Protein biosynthesis > organelle machinery > plastidial ribosome > small ribosomal subunit proteome (47); Protein biosynthesis > organelle machinery > plastidial ribosome > plastidial ribosome-associated proteins (7)
